(R)-mevalonate biosynthesis in Exophiala spinifera

Class: Metabolic intermediate biosynthesis. Proteins placed by automatic annotation (unreviewed entries).

Sub-pathway: (R)-mevalonate from acetyl-CoA
Step 3 of 3: hydroxymethylglutaryl-CoA reductase (NADPH) (EC 1.1.1.34). Genes: PV08_03343 (A0A0D2BJI2)
  (R)-mevalonate + 2 NADP(+) + CoA = (3S)-3-hydroxy-3-methylglutaryl-CoA + 2 NADPH + 2 H(+) [RHEA:15989]
